One subsystem of Gut microbiome atlas model msp_1858, a genome-scale metabolic model of unclassified Clostridiales 2 (metagenomic species pangenome msp_1858): 31 reactions.
The model file names no subsystems; reactions are grouped by the subsystem or pathway that their identifiers have in BiGG, VMH, KEGG or MetaCyc, so a group may be only a fragment of its pathway.

- ATP + AMP <=> 2 ADP in the cytosol. ATP:AMP phosphotransferase (EC 2.7.4.3), no gene assigned.
- H2O + AMP => Phosphate + H+ + Adenosine in the cytosol. Adenosine 5'-monophosphate phosphohydrolase (EC 3.1.3.5, 3.1.3.5), no gene assigned.
- Phosphate + H+ + Adenosine <=> Adenine + Ribose 1-phosphate in the cytosol. Adenosine:orthophosphate ribosyltransferase (EC 2.4.2.1), no gene assigned.
- PRPP + Adenine => PPi + AMP in the cytosol. AMP:pyrophosphate phosphoribosyltransferase (EC 2.4.2.7, 2.4.2.8), no gene assigned.
- Phosphate + H+ + Deoxyadenosine <=> Adenine + deoxyribose-1-phosphate in the cytosol. Deoxyadenosine:orthophosphate ribosyltransferase (EC 2.4.2.1, 2.4.2.4), no gene assigned.
- Phosphate + H+ + Deoxyguanosine <=> Guanine + deoxyribose-1-phosphate in the cytosol. Deoxyguanosine:orthophosphate ribosyltransferase (EC 2.4.2.1, 2.4.2.4), no gene assigned.
- H2O + H+ + Guanine => NH3 + XAN in the cytosol. Guanine aminohydrolase (EC 3.5.4.3), no gene assigned.
- Phosphate + H+ + Xanthosine <=> XAN + Ribose 1-phosphate in the cytosol. Xanthosine:orthophosphate ribosyltransferase (EC 2.4.2.1), no gene assigned.
- Phosphate + H+ + Inosine <=> HYXN + Ribose 1-phosphate in the cytosol. inosine:orthophosphate ribosyltransferase (EC 2.4.2.1, 2.4.2.15), no gene assigned.
- PRPP + HYXN => PPi + IMP in the cytosol. IMP:pyrophosphate phosphoribosyltransferase (EC 2.4.2.8), no gene assigned.
- H2O + IMP => Phosphate + H+ + Inosine in the cytosol. Inosine 5'-monophosphate phosphohydrolase (EC 3.1.3.5, 3.1.3.5), no gene assigned.
- H2O + NAD + IMP <=> NADH + H+ + XMP in the cytosol. IMP:NAD+ oxidoreductase (EC 1.1.1.205), no gene assigned.
- H2O + ATP + L-Glutamine + XMP => PPi + AMP + L-Glutamate + H+ + GMP in the cytosol. Xanthosine-5'-phosphate:L-glutamine amido-ligase (AMP-forming) (EC 6.3.5.2), no gene assigned.
- ATP + GMP <=> ADP + GDP in the cytosol. ATP:(d)GMP phosphotransferase (EC 2.7.4.8), no gene assigned.
- H2O + GMP => Phosphate + H+ + Guanosine in the cytosol. Guanosine 5'-monophosphate phosphohydrolase (EC 3.1.3.5, 3.1.3.5), no gene assigned.
- Phosphate + H+ + Guanosine <=> Guanine + Ribose 1-phosphate in the cytosol. guanosine:orthophosphate ribosyltransferase (EC 2.4.2.1, 2.4.2.15), no gene assigned.
- H2O + XMP => Phosphate + H+ + Xanthosine in the cytosol. Xanthosine 5'-phosphate phosphohydrolase (EC 3.1.3.5, 3.1.3.5), no gene assigned.
- GTP + L-Aspartate + IMP <=> Phosphate + GDP + 2 H+ + Adenylosuccinate in the cytosol. IMP:L-aspartate ligase (GDP-forming) (EC 6.3.4.4), no gene assigned.
- Phosphate + H+ + Deoxyinosine <=> HYXN + deoxyribose-1-phosphate in the cytosol. Deoxyinosine:orthophosphate ribosyltransferase (EC 2.4.2.1, 2.4.2.4), no gene assigned.
- ATP + GTP => AMP + Guanosine 5'-triphosphate,3'-diphosphate in the cytosol. ATP:GTP 3'-pyrophosphotransferase (EC 2.7.6.5), no gene assigned.
- GDP + Phosphoenolpyruvate => Pyruvate + GTP in the cytosol. GTP:pyruvate O2-phosphotransferase (EC 2.7.1.40), no gene assigned.
- H2O + L-Glutamine + PRPP => PPi + L-Glutamate + 5-Phosphoribosylamine in the cytosol. 5-Phosphoribosylamine:pyrophosphate phosphoribosyltransferase (EC 2.4.2.14), no gene assigned.
- ATP + Glycine + 5-Phosphoribosylamine => ADP + Phosphate + H+ + GAR in the cytosol. 5-Phospho-D-ribosylamine:glycine ligase (ADP-forming) (EC 6.3.4.13), no gene assigned.
- H2O + dGMP => Phosphate + H+ + Deoxyguanosine in the cytosol. 2'-Deoxyguanosine 5'-monophosphate phosphohydrolase (EC 3.1.3.5, 3.1.3.5), no gene assigned.
- H+ + Deoxyguanosine + Triphosphate => H2O + dGTP in the cytosol. dGTP triphosphohydrolase (EC 3.1.5.1), no gene assigned.
- ATP + dGMP <=> ADP + dGDP in the cytosol. ATP:(d)GMP phosphotransferase (EC 2.7.4.12, 2.7.4.8), no gene assigned.
- Phosphoenolpyruvate + dGDP => Pyruvate + dGTP in the cytosol. dATP:pyruvate O2-phosphotransferase (EC 2.7.1.40), no gene assigned.
- H2O + ATP + L-Glutamine + N-Formyl-GAR => ADP + Phosphate + L-Glutamate + H+ + 5'-Phosphoribosylformylglycinamidine in the cytosol. 5'-Phosphoribosylformylglycinamide:L-glutamine amido-ligase (EC 6.3.5.3), no gene assigned.
- ATP + 5'-Phosphoribosylformylglycinamidine <=> ADP + Phosphate + H+ + AIR in the cytosol. 2-(Formamido)-N1-(5-phosphoribosyl)acetamidine cyclo-ligase (EC 6.3.3.1), no gene assigned.
- ATP + L-Aspartate + 5'-Phosphoribosyl-4-carboxy-5-aminoimidazole => ADP + Phosphate + 2 H+ + SAICAR in the cytosol. 1-(5-Phosphoribosyl)-5-amino-4-carboxyimidazole:L-aspartate ligase (EC 6.3.2.6), no gene assigned.
- GTP + trdrd => H2O + dGTP + trdox in the cytosol. Ribonucleotide reductase: GTP (EC 1.17.4.2), no gene assigned.

Subsystem: Purine metabolism